One subsystem of AGORA2 Paeniclostridium sordellii R32977, a genome-scale metabolic model of Paeniclostridium sordellii R32977, version 2.01: 6 reactions and 9 genes.
Reactions are grouped by the subsystem they have in other AGORA2 strains.

reaction | equation | compartment | EC | gene rule | PMID
ATP synthase (four protons for one ATP) | ADP [cytoplasm] + 4 H+ [extracellular] + phosphate [cytoplasm] → ATP [cytoplasm] + H2O [cytoplasm] + 3 H+ [cytoplasm] | several | 3.6.3.14 | unknown gene and Paeniclostridium_sordellii_R32977__.RAST.CDS.3352 and Paeniclostridium_sordellii_R32977__.RAST.CDS.3360 and unknown gene and Paeniclostridium_sordellii_R32977__.RAST.CDS.3358 and unknown gene and Paeniclostridium_sordellii_R32977__.RAST.CDS.3356 and Paeniclostridium_sordellii_R32977__.RAST.CDS.3359 and Paeniclostridium_sordellii_R32977__.RAST.CDS.3357 | -
cytochrome oxidase bd (ubiquinol-8: 2 protons) | 2 H+ [cytoplasm] + 0.5 O2 [cytoplasm] + Ubiquinol-8 [cytoplasm] → H2O [cytoplasm] + 2 H+ [extracellular] + Ubiquinone-8 [cytoplasm] | several | 1.10.3.14 | Paeniclostridium_sordellii_R32977__.RAST.CDS.1593 and unknown genes | -
hydrogen:ferredoxin oxidoreductase | Reduced ferredoxin → Oxidized ferredoxin + Hydrogen | cytoplasm | 1.12.7.2 | - | -
NADH dehydrogenase (menaquinone-8 & 0 protons) | H+ + Menaquinone 8 + NADH → Menaquinol 8 + NAD+ | cytoplasm | 1.6.5.3 | Paeniclostridium_sordellii_R32977__.RAST.CDS.1016 or Paeniclostridium_sordellii_R32977__.RAST.CDS.1293 | -
NADH dehydrogenase (ubiquinone-8 ) | H+ + NADH + Ubiquinone-8 → NAD+ + Ubiquinol-8 | cytoplasm | 1.6.5.3 | Paeniclostridium_sordellii_R32977__.RAST.CDS.1293 or Paeniclostridium_sordellii_R32977__.RAST.CDS.1016 | -
NADH dehydrogenase (demethylmenaquinone-8 & 0 protons) | 2-Demethylmenaquinone 8 + H+ + NADH → 2-Demethylmenaquinol 8 + NAD+ | cytoplasm | 1.6.5.3 | Paeniclostridium_sordellii_R32977__.RAST.CDS.1293 or Paeniclostridium_sordellii_R32977__.RAST.CDS.1016 | -

Subsystem: Respiration